Pathway: Glycine, serine and threonine metabolism - Candidatus Rickettsiella viridis
KEGG pathway rvi00260
Organism: Candidatus Rickettsiella viridis (Prokaryotes > Bacteria > other Gammaproteobacteria > Rickettsiella)
Projected from a reference pathway through KEGG orthologs, so not all of it need apply to this organism.
Class: Metabolism > Amino acid metabolism

[Cysteine biosynthesis, homocysteine + serine => cysteine (module M00338, complete in this genome)]
Step 1: L-Serine + L-Homocysteine => L-Cystathionine. L-Serine + L-Homocysteine <=> L-Cystathionine + H2O (R01290, EC 4.2.1.22). Catalysed by cystathionine beta-synthase: cysK (RVIR1_06850).
Step 2: L-Cystathionine <=> L-Cysteine. L-Cystathionine + H2O <=> L-Cysteine + Ammonia + 2-Oxobutanoate (R01001, EC 4.4.1.1). Catalysed by cystathionine gamma-lyase: metB (RVIR1_14050).

[Glycine cleavage system (module M00621, partly present)]
Step 1: Glycine + Lipoylprotein <=> [Protein]-S8-aminomethyldihydrolipoyllysine + CO2 (R03425, EC 1.4.4.2). Catalysed by glycine cleavage system P protein (glycine dehydrogenase) subunit 1: gcvPA (RVIR1_03690).
Step 2: [Protein]-S8-aminomethyldihydrolipoyllysine + Tetrahydrofolate <=> Dihydrolipoylprotein + 5,10-Methylenetetrahydrofolate + Ammonia (R04125, EC 2.1.2.10). Catalysed by glycine cleavage system T protein (aminomethyltransferase): gcvT (RVIR1_03710).
Step 3: Dihydrolipoylprotein => Lipoylprotein. Dihydrolipoylprotein + NAD+ <=> Lipoylprotein + NADH + H+ (R03815, EC 1.8.1.4). Catalysed by dihydrolipoyl dehydrogenase: lpdA (RVIR1_09540).
Step 4: From the substrate of step 2: Glycine + Tetrahydrofolate => Ammonia + 5,10-Methylenetetrahydrofolate. Glycine + Tetrahydrofolate + NAD+ <=> 5,10-Methylenetetrahydrofolate + Ammonia + CO2 + NADH + H+ (R01221, EC 1.4.1.27). Catalysed by glycine cleavage system P protein (glycine dehydrogenase) subunit 1: gcvPA; dihydrolipoyl dehydrogenase: lpdA; glycine cleavage system T protein (aminomethyltransferase): gcvT; glycine cleavage system H protein: gcvH (RVIR1_03700).

[Further reactions]
* L-Aspartate => 4-Phospho-L-aspartate. ATP + L-Aspartate <=> ADP + 4-Phospho-L-aspartate (R00480, EC 2.7.2.4). Catalysed by aspartate kinase: lysC (RVIR1_03280).
* 4-Phospho-L-aspartate => L-Aspartate 4-semialdehyde. L-Aspartate 4-semialdehyde + Orthophosphate + NADP+ <=> 4-Phospho-L-aspartate + NADPH + H+ (R02291, EC 1.2.1.11). Catalysed by aspartate-semialdehyde dehydrogenase: asd (RVIR1_10770).
* Glycine <=> L-Serine. 5,10-Methylenetetrahydrofolate + Glycine + H2O <=> Tetrahydrofolate + L-Serine (R00945, EC 2.1.2.1). Catalysed by glycine hydroxymethyltransferase: glyA (RVIR1_04110).
* L-Serine => Pyruvate. L-Serine <=> Pyruvate + Ammonia (R00220, EC 4.3.1.17). Catalysed by L-serine dehydratase: sdhL (RVIR1_13680).
* L-Serine => L-Cysteine. L-Serine + Hydrogen sulfide <=> L-Cysteine + H2O (R00891, EC 4.2.1.22). Catalysed by cystathionine beta-synthase: cysK.
* L-Serine => Phosphatidylserine. CDP-diacylglycerol + L-Serine <=> CMP + Phosphatidylserine (R01800, EC 2.7.8.8). Catalysed by CDP-diacylglycerol---serine O-phosphatidyltransferase: pssA (RVIR1_01190).
* 2-Phospho-D-glycerate <=> 3-Phospho-D-glycerate (R01518, EC 5.4.2.12). Catalysed by 2,3-bisphosphoglycerate-independent phosphoglycerate mutase: gpmI (RVIR1_10190).

[Modules complete in this genome]
* Cysteine biosynthesis, homocysteine + serine => cysteine (M00338)
